L-phenylalanine biosynthesis in Rhodococcus ruber BKS 20-38

Class: Amino-acid biosynthesis. Proteins placed by automatic annotation (unreviewed entries).

Sub-pathway: phenylpyruvate from prephenate
Step 1 of 1: prephenate dehydratase (EC 4.2.1.51). Genes: pheA (G352_26772, M2WQY1)
  prephenate + H(+) = 3-phenylpyruvate + CO2 + H2O [RHEA:21648]
